Metabolic network bigg_iEK1008 of Mycobacterium tuberculosis (strain ATCC 25618 / H37Rv): one group of reactions.

- NADH dehydrogenase (demethylmenaquinone-8 & 0 protons) (NADH9): NADH + H(+) + 2-demethylmenaquinone-8 => NAD(+) + 2-demethylmenaquinol-8 [cytoplasm]. Genes: Rv0082 and nuoA and nuoB and nuoC and nuoD and nuoE and nuoF and nuoG and nuoH and nuoI and nuoK and nuoL and nuoM and nuoN and nuoJ
- NAD transhydrogenase (NADTRHD): NAD(+) + NADPH => NADH + NADP(+) [cytoplasm]. Genes: (pntAa and pntAb and pntB) or sthA
- NADH dehydrogenase (ubiquinone-8 ) (NADH5): NADH + ubiquinone-8 + H(+) => ubiquinol-8 + NAD(+) [cytoplasm]. Genes: ndhA or ndh

Group: Oxidoreductases: acting on NADH or NADPH (EC 1.6)
